Organism: Solanum lycopersicum
Source: MapMan bin assignment (PLAZA 5.0)

Protein (2):
- LOC101262961 (rhodanese-like domain-containing protein 4, chloroplastic)
- Solyc01g095670.4

Protein (1):
LOC101245302

MapMan bin: Photosynthesis > photophosphorylation > linear electron flow > ferredoxin-NADP reductase (FNR) activity > FNR membrane-tethering
Identifier: 1.1.5.2.2
Parent bin: Photosynthesis > photophosphorylation > linear electron flow > ferredoxin-NADP reductase (FNR) activity
Child terms with annotated genes: Photosynthesis > photophosphorylation > linear electron flow > ferredoxin-NADP reductase (FNR) activity > FNR membrane-tethering > FNR-recruitment protein (TROL) (2); Photosynthesis > photophosphorylation > linear electron flow > ferredoxin-NADP reductase (FNR) activity > FNR membrane-tethering > FNR-interacting protein (TIC62) (1)
